One subsystem of 463014.3 (emmamglass/ProbioticsAndWomensHealth), a genome-scale metabolic model of Bordetella flabilis: 12 reactions and 24 genes.
The model file names no subsystems; reactions are grouped by the subsystem or pathway that their identifiers have in BiGG, VMH, KEGG or MetaCyc, so a group may be only a fragment of its pathway.
Gene identifiers with a prefix, such as bfz:BAU07_04535, appear to be sequence matches in KEGG and can belong to other species.

1. (5-Glutamyl)-peptide:amino-acid 5-glutamyltransferase, EC 2.3.2.2
   R-S-Glutathione + H2O ⇌ R-S-Cysteinylglycine + L-Glutamate  (cytosol)
   Genes: bfz:BAU07_04535 or bfz:BAU07_12940 or bcai:K788_0000436 or bfz:BAU07_25310 or bfz:BAU07_07550 or bfz:BAU07_14775 or roo:G5S37_31785 or bfz:BAU07_05815 or bfz:BAU07_11350 or bfz:BAU07_14375

2. Glutathione Gamma-Glutamylaminopeptidase, EC 2.3.2.2, 3.4.19.13
   H2O + GSH ⇌ L-Glutamate + Cys-Gly  (cytosol)
   Genes: bfz:BAU07_04535 or bfz:BAU07_12940 or bcai:K788_0000436 or bfz:BAU07_25310 or bfz:BAU07_07550 or bfz:BAU07_14775 or roo:G5S37_31785 or bfz:BAU07_05815 or bfz:BAU07_11350 or bfz:BAU07_14375

3. Gamma-Glutamylcysteine Synthetase, EC 6.3.2.2
   ATP + L-Glutamate + L-Cysteine → ADP + Phosphate + H+ + gamma-Glutamylcysteine  (cytosol)
   Genes: abae:CL176_01115 or fra:Francci3_2911 or bfz:BAU07_23350 or bfz:BAU07_24210

4. Glutathione Synthase, EC 6.3.2.3
   gamma-Glutamylcysteine + ATP + Glycine → ADP + Phosphate + GSH + H+  (cytosol)
   Genes: bfz:BAU07_16760

5. Glutathione:L-Amino-Acid 5-Glutamyltransferase, EC 2.3.2.2
   GSH + L-Amino acid ⇌ (5-L-Glutamyl)-L-amino acid + Cys-Gly  (cytosol)
   Genes: bfz:BAU07_04535 or bfz:BAU07_12940 or bcai:K788_0000436 or bfz:BAU07_25310 or bfz:BAU07_07550 or bfz:BAU07_14775 or roo:G5S37_31785 or bfz:BAU07_05815 or bfz:BAU07_11350 or bfz:BAU07_14375

6. L-cysteinylglycine dipeptidase, EC 3.4.11.1, 3.4.11.2, 3.4.11.23
   H2O + Cys-Gly ⇌ L-Cysteine + Glycine  (cytosol)
   Genes: bfz:BAU07_09445 or bfz:BAU07_18155

7. Cytosol Aminopeptidase, EC 3.4.11.1, 3.4.11.2, 3.4.11.23
   H2O + R-S-Cysteinylglycine ⇌ R-S-Alanine + Glycine  (cytosol)
   Genes: bfz:BAU07_09445 or bfz:BAU07_18155

8. Glutathione Reductase (Nadph), EC 1.6.4.2, 1.8.1.7
   Oxidized glutathione + NADPH + H+ ⇌ NADP + 2 GSH  (cytosol)
   Genes: bfz:BAU07_12715

9. GLUTATHIONE PEROXIDASE 6, EC 1.11.1.9
   H2O2 + 2 GSH → 2 H2O + Oxidized glutathione  (cytosol)
   Genes: bfz:BAU07_11585 or cpe:CPE0911

10. 5-OXOPROLINASE-(ATP-HYDROLYSING)-RXN, EC 3.5.2.9
   5-Oxoproline + 2 H2O + ATP ⇌ ADP + Phosphate + L-Glutamate + H+  (cytosol)
   Genes: bfz:BAU07_11710

11. Isocitrate Dehydrogenase (Nadp+), EC 1.1.1.42
   NADP + Isocitrate → NADPH + CO2 + 2-Oxoglutarate  (cytosol)
   Genes: bfz:BAU07_01290 or bfz:BAU07_06815

12. S-adenosylmethioninamine:cadaverine 3-aminopropyltransferase, EC 2.5.1.16
   Cadaverine + S-Adenosylmethioninamine ⇌ Aminopropylcadaverine + H+ + 5-Methylthioadenosine  (cytosol)
   Genes: cti:RALTA_A2142

Subsystem: Glutathione metabolism